PHAs Metabolism in Halocynthiibacter namhaensis RA2 3
Subsystem of EMBL GEMs Halocynthiibacter namhaensis RA2 3, a genome-scale metabolic model of Halocynthiibacter namhaensis RA2 3. It holds 20 reactions and 1 gene.
The model file names no subsystems; reactions are grouped by the subsystem or pathway that their identifiers have in BiGG, VMH, KEGG or MetaCyc, so a group may be only a fragment of its pathway.

reaction | equation | compartment | EC | gene rule | PMID
3 Hydroxyacyl ACPCoA Transacylase | (R)-3-Hydroxydodecanoyl-[acyl-carrier protein] + CoA <=> Acyl carrier protein + (R)-3-Hydroxydodecanoyl-CoA | cytosol | - | - | -
3 Hydroxyacyl ACPCoA Transacylase | (R)-3-Hydroxytetradecanoyl-[acyl-carrier protein] + CoA <=> Acyl carrier protein + (R)-3-hydroxytetradecanoyl-coa | cytosol | - | - | -
3 Hydroxyacyl ACPCoA Transacylase | (R)-3-Hydroxyoctanoyl-[acyl-carrier protein] + CoA <=> Acyl carrier protein + (R)-Hydroxyoctanoyl-CoA | cytosol | - | - | -
PHAPC80 | (R)-Hydroxyoctanoyl-CoA + Medium-chain length Polyhydroxyalkanoate growing. => CoA + C8:0-Medium-chain length Polyhydroxyalkanoate. | cytosol | - | WP_039020014.1 | -
DPHAPC80 | CoA + C8:0-Medium-chain length Polyhydroxyalkanoate. => (R)-Hydroxyoctanoyl-CoA + Medium-chain length Polyhydroxyalkanoate growing. | cytosol | - | - | -
3R  3 Hydroxyacyl CoANADP oxidoreductase | 3-Oxooctanoyl-CoA + H+ + NADPH <=> NADP+ + (R)-Hydroxyoctanoyl-CoA | cytosol | 1.1.1.36 | - | -
PHAPC100 | (R)-Hydroxydecanoyl-CoA + Medium-chain length Polyhydroxyalkanoate growing. => CoA + C10:0-Medium-chain length Polyhydroxyalkanoate. | cytosol | - | WP_039020014.1 | -
DPHAPC100 | CoA + C10:0-Medium-chain length Polyhydroxyalkanoate. => (R)-Hydroxydecanoyl-CoA + Medium-chain length Polyhydroxyalkanoate growing. | cytosol | - | - | -
PHAPC120 | (R)-3-Hydroxydodecanoyl-CoA + Medium-chain length Polyhydroxyalkanoate growing. => CoA + C12:0-Medium-chain length Polyhydroxyalkanoate. | cytosol | - | WP_039020014.1 | -
DPHAPC120 | CoA + C12:0-Medium-chain length Polyhydroxyalkanoate. => (R)-3-Hydroxydodecanoyl-CoA + Medium-chain length Polyhydroxyalkanoate growing. | cytosol | - | - | -
R  Hydroxyacyl CoANADP oxidoreductase | 3-Oxododecanoyl-CoA + H+ + NADPH <=> NADP+ + (R)-3-Hydroxydodecanoyl-CoA | cytosol | - | - | -
PHAPC121 | (R)-Hydroxydodecanoyl-5-en-CoA + Medium-chain length Polyhydroxyalkanoate growing. => CoA + C12:1-Medium-chain length Polyhydroxyalkanoate. | cytosol | - | WP_039020014.1 | -
DPHAPC121 | CoA + C12:1-Medium-chain length Polyhydroxyalkanoate. => (R)-Hydroxydodecanoyl-5-en-CoA + Medium-chain length Polyhydroxyalkanoate growing. | cytosol | - | - | -
PHAPC140 | (R)-3-hydroxytetradecanoyl-coa + Medium-chain length Polyhydroxyalkanoate growing. => CoA + C14:0-Medium-chain length Polyhydroxyalkanoate. | cytosol | - | WP_039020014.1 | -
DPHAPC140 | CoA + C14:0-Medium-chain length Polyhydroxyalkanoate. => (R)-3-hydroxytetradecanoyl-coa + Medium-chain length Polyhydroxyalkanoate growing. | cytosol | - | - | -
3R  3 Hydroxyacyl CoANADP oxidoreductase | 3-Oxotetradecanoyl-CoA + H+ + NADPH <=> NADP+ + (R)-3-hydroxytetradecanoyl-coa | cytosol | 1.1.1.36 | - | -
PHAPC141 | (R)-3-hydroxy-cis-myristol-7-eoyl-CoA + Medium-chain length Polyhydroxyalkanoate growing. => CoA + C14:1-Medium-chain length Polyhydroxyalkanoate. | cytosol | - | WP_039020014.1 | -
DPHAPC141 | CoA + C14:1-Medium-chain length Polyhydroxyalkanoate. => (R)-3-hydroxy-cis-myristol-7-eoyl-CoA + Medium-chain length Polyhydroxyalkanoate growing. | cytosol | - | - | -
PHAPC60 | (R)-Hydroxyhexanoyl-CoA + Medium-chain length Polyhydroxyalkanoate growing. => CoA + C6:0-Medium-chain length Polyhydroxyalkanoate | cytosol | - | WP_039020014.1 | -
DPHAPC60 | CoA + C6:0-Medium-chain length Polyhydroxyalkanoate => (R)-Hydroxyhexanoyl-CoA + Medium-chain length Polyhydroxyalkanoate growing. | cytosol | - | - | -